Organism: Pseudaestuariivita atlantica. Proteins placed by automatic annotation (unreviewed entries).

Other members. Genes: efp (ATO11_14735, A0A0L1JMU4)

Pathway: polypeptide chain elongation (protein biosynthesis) in Pseudaestuariivita atlantica.
